Organism: Solanum lycopersicum
Source: MapMan bin assignment (PLAZA 5.0)

Genes assigned to this bin (1):
- Solyc10g074910.2

MapMan bin: Photosynthesis > photophosphorylation > photosystem II > photosynthetic acclimation > regulatory acetylation > lysine acetyltransferase (NSI)
Identifier: 1.1.1.5.2.1
Parent bin: Photosynthesis > photophosphorylation > photosystem II > photosynthetic acclimation > regulatory acetylation
